# Porphyrin metabolism - Flavobacterium commune
KEGG pathway fcm00860
Organism: Flavobacterium commune (Prokaryotes > Bacteria > Bacteroidota > Flavobacterium)
Projected from a reference pathway through KEGG orthologs, so not all of it need apply to this organism.
Class: Metabolism > Metabolism of cofactors and vitamins

Porphyrins are a group of chemical compounds with the backbone ring structure consisting of four linked pyrrole units. Metal complexes of porphyrins, as well as those of corrinoids with the one-carbon shorter ring structure, play important biological roles. They include iron-containing heme, magnesium-containing chlorophyll, nickel-containing coenzyme F430 and cobalt-containing cobamide (such as vitamin B12 coenzyme) as shown in this map.

## Heme biosynthesis, plants and bacteria, glutamate => heme (module M00121, complete in this genome)
1. L-Glutamate => L-Glutamyl-tRNA(Glu). tRNA(Glu) + L-Glutamate + ATP <=> L-Glutamyl-tRNA(Glu) + Diphosphate + AMP (R05578, EC 6.1.1.17). Catalysed by glutamyl-tRNA synthetase: BIW12_06575.
2. L-Glutamyl-tRNA(Glu) => (S)-4-Amino-5-oxopentanoate. L-Glutamyl-tRNA(Glu) + NADPH + H+ <=> (S)-4-Amino-5-oxopentanoate + tRNA(Glu) + NADP+ (R04109, EC 1.2.1.70). Catalysed by glutamyl-tRNA reductase: BIW12_06785.
3. (S)-4-Amino-5-oxopentanoate => 5-Aminolevulinate. 5-Aminolevulinate <=> (S)-4-Amino-5-oxopentanoate (R02272, EC 5.4.3.8). Catalysed by glutamate-1-semialdehyde 2,1-aminomutase: BIW12_10710.
4. 5-Aminolevulinate => Porphobilinogen. 2 5-Aminolevulinate <=> Porphobilinogen + 2 H2O (R00036, EC 4.2.1.24). Catalysed by porphobilinogen synthase: BIW12_06750.
5. Porphobilinogen => Hydroxymethylbilane. 4 Porphobilinogen + H2O <=> Hydroxymethylbilane + 4 Ammonia (R00084, EC 2.5.1.61). Catalysed by hydroxymethylbilane synthase: BIW12_06780.
6. Hydroxymethylbilane => Uroporphyrinogen III. Hydroxymethylbilane <=> Uroporphyrinogen III + H2O (R03165, EC 4.2.1.75). Catalysed by uroporphyrinogen-III synthase: BIW12_06775, BIW12_07885.
7. Uroporphyrinogen III => Coproporphyrinogen III. Uroporphyrinogen III <=> Coproporphyrinogen III + 4 CO2 (R03197, EC 4.1.1.37). Catalysed by uroporphyrinogen decarboxylase: BIW12_06770.
8. Coproporphyrinogen III => Protoporphyrinogen IX. Coproporphyrinogen III + Oxygen <=> Protoporphyrinogen IX + 2 CO2 + 2 H2O (R03220, EC 1.3.3.3). Catalysed by coproporphyrinogen III oxidase: BIW12_06760. Alternatively: Coproporphyrinogen III + 2 S-Adenosyl-L-methionine <=> Protoporphyrinogen IX + 2 CO2 + 2 L-Methionine + 2 5'-Deoxyadenosine (R06895, EC 1.3.98.3). Catalysed by oxygen-independent coproporphyrinogen III oxidase: BIW12_14105.
9. Protoporphyrinogen IX => Protoporphyrin. Protoporphyrinogen IX + 3 Acceptor <=> Protoporphyrin + 3 Reduced acceptor (R12605, EC 1.3.99.-). Catalysed by protoporphyrinogen IX oxidase: BIW12_06830.
10. Protoporphyrin => Heme. Protoporphyrin + Fe2+ <=> Heme + 2 H+ (R00310, EC 4.98.1.1). Catalysed by protoporphyrin/coproporphyrin ferrochelatase: BIW12_06825.

## Cobalamin biosynthesis, cobyrinate a,c-diamide => cobalamin (module M00122, partly present)
1. Cob(II)yrinate a,c diamide => Adenosyl cobyrinate a,c diamide. 2 ATP + 2 Cob(II)yrinate a,c diamide + [Reduced NADPH---hemoprotein reductase] <=> 2 Triphosphate + 2 Adenosyl cobyrinate a,c diamide + [Oxidized NADPH---hemoprotein reductase] (R12184, EC 2.5.1.17). Catalysed by cob(I)alamin adenosyltransferase: BIW12_01740.
2. Adenosyl cobyrinate a,c diamide => Adenosyl cobyrinate hexaamide. Reaction R05225. No gene is listed for this step.
3. Adenosyl cobyrinate hexaamide => Adenosyl cobinamide. Reaction R07302. No gene is listed for this step.
4. Adenosyl cobinamide => Adenosyl cobinamide phosphate. Adenosyl cobinamide + ATP <=> Adenosyl cobinamide phosphate + ADP (R05221, EC 2.7.1.156). Catalysed by adenosylcobinamide kinase / adenosylcobinamide-phosphate guanylyltransferase: BIW12_12305. Alternatively: Adenosyl cobinamide + GTP <=> Adenosyl cobinamide phosphate + GDP (R06558, EC 2.7.1.156). Catalysed by adenosylcobinamide kinase / adenosylcobinamide-phosphate guanylyltransferase: BIW12_12305.
5. Adenosyl cobinamide phosphate => Adenosine-GDP-cobinamide. Adenosyl cobinamide phosphate + GTP <=> Adenosine-GDP-cobinamide + Diphosphate (R05222, EC 2.7.7.62). Catalysed by adenosylcobinamide kinase / adenosylcobinamide-phosphate guanylyltransferase: BIW12_12305.
6. New starting compound: Dimethylbenzimidazole => N1-(5-Phospho-alpha-D-ribosyl)-5,6-dimethylbenzimidazole. Nicotinate D-ribonucleotide + Dimethylbenzimidazole <=> Nicotinate + N1-(5-Phospho-alpha-D-ribosyl)-5,6-dimethylbenzimidazole + H+ (R04148, EC 2.4.2.21). Catalysed by nicotinate-nucleotide--dimethylbenzimidazole phosphoribosyltransferase: BIW12_12315.
7. N1-(5-Phospho-alpha-D-ribosyl)-5,6-dimethylbenzimidazole => alpha-Ribazole. N1-(5-Phospho-alpha-D-ribosyl)-5,6-dimethylbenzimidazole + H2O <=> alpha-Ribazole + Orthophosphate (R04594, EC 3.1.3.73). Catalysed by alpha-ribazole phosphatase: BIW12_12325.
8. Adenosine-GDP-cobinamide + alpha-Ribazole => Cobamide coenzyme. Cobamide coenzyme + GMP <=> Adenosine-GDP-cobinamide + alpha-Ribazole (R05223, EC 2.7.8.26). Catalysed by adenosylcobinamide-GDP ribazoletransferase: BIW12_12320.

## Siroheme biosynthesis, glutamyl-tRNA => siroheme (module M00846, partly present)
1. L-Glutamyl-tRNA(Glu) => (S)-4-Amino-5-oxopentanoate. Reaction R04109 (BIW12_06785), as in step 2 of module M00121.
2. (S)-4-Amino-5-oxopentanoate => 5-Aminolevulinate. Reaction R02272 (BIW12_10710), as in step 3 of module M00121.
3. 5-Aminolevulinate => Porphobilinogen. Reaction R00036 (BIW12_06750), as in step 4 of module M00121.
4. Porphobilinogen => Hydroxymethylbilane. Reaction R00084 (BIW12_06780), as in step 5 of module M00121.
5. Hydroxymethylbilane => Uroporphyrinogen III. Reaction R03165 (BIW12_06775, BIW12_07885), as in step 6 of module M00121.
6. Uroporphyrinogen III => Precorrin 2. 2 S-Adenosyl-L-methionine + Uroporphyrinogen III <=> 2 S-Adenosyl-L-homocysteine + Precorrin 2 (R03194, EC 2.1.1.107). Catalysed by uroporphyrin-III C-methyltransferase: BIW12_13100.
7. Precorrin 2 => Sirohydrochlorin. Precorrin 2 + NAD+ <=> Sirohydrochlorin + NADH + H+ (R03947, EC 1.3.1.76). Catalysed by precorrin-2 dehydrogenase: BIW12_04140.
8. Sirohydrochlorin => Siroheme. Reaction R02864. No gene is listed for this step.

## Further reactions
  Coproporphyrin III => Fe-coproporphyrin III. Fe-coproporphyrin III + 2 H+ <=> Coproporphyrin III + Fe2+ (R11329, EC 4.99.1.9). Catalysed by protoporphyrin/coproporphyrin ferrochelatase: BIW12_06825.
  Cob(I)yrinate a,c diamide => Adenosyl cobyrinate a,c diamide. Cob(I)yrinate a,c diamide + ATP <=> Adenosyl cobyrinate a,c diamide + Triphosphate (R05220, EC 2.5.1.17). Catalysed by cob(I)alamin adenosyltransferase: BIW12_01740.
  Uroporphyrinogen I => Coproporphyrinogen I. Uroporphyrinogen I <=> Coproporphyrinogen I + 4 CO2 (R04972, EC 4.1.1.37). Catalysed by uroporphyrinogen decarboxylase: BIW12_06770.
  Protoporphyrin => Magnesium protoporphyrin. ATP + Protoporphyrin + Magnesium cation + H2O <=> ADP + Orthophosphate + Magnesium protoporphyrin + 2 H+ (R03877, EC 6.6.1.1). Catalysed by magnesium chelatase subunit I: BIW12_13815.
  Heme => Heme O. Heme + H2O + trans,trans-Farnesyl diphosphate <=> Heme O + Diphosphate (R07411, EC 2.5.1.141). Catalysed by heme o synthase: BIW12_08750.
  Cob(I)alamin => Cobamide coenzyme. ATP + Cob(I)alamin <=> Triphosphate + Cobamide coenzyme (R01492, EC 2.5.1.17). Catalysed by cob(I)alamin adenosyltransferase: BIW12_01740.
  Cobinamide => Adenosyl cobinamide. ATP + Cobinamide <=> Triphosphate + Adenosyl cobinamide (R07268, EC 2.5.1.17). Catalysed by cob(I)alamin adenosyltransferase: BIW12_01740.

## Other genes on the map
  BIW12_01060: heme

## Modules complete in this genome
  Heme biosynthesis, plants and bacteria, glutamate => heme (M00121)
